# Wnt signaling pathway - Seriola dumerili (greater amberjack)
KEGG pathway sdu04310
Organism: Seriola dumerili (greater amberjack) (Eukaryotes > Animals > Fishes > other Teleostei)
Derived from the reference map by orthology, which does not show that the pathway is active here.
Class: Environmental Information Processing > Signal transduction

Wnt proteins are secreted morphogens that are required for basic developmental processes, such as cell-fate specification, progenitor-cell proliferation and the control of asymmetric cell division, in many different species and organs. There are at least three different Wnt pathways: the canonical pathway, the planar cell polarity (PCP) pathway and the Wnt/Ca2+ pathway. In the canonical Wnt pathway, the major effect of Wnt ligand binding to its receptor is the stabilization of cytoplasmic beta-catenin through inhibition of the bea-catenin degradation complex. Beta-catenin is then free to enter the nucleus and activate Wnt-regulated genes through its interaction with TCF (T-cell factor) family transcription factors and concomitant recruitment of coactivators. Planar cell polarity (PCP) signaling leads to the activation of the small GTPases RHOA (RAS homologue gene-family member A) and RAC1, which activate the stress kinase JNK (Jun N-terminal kinase) and ROCK (RHO-associated coiled-coil-containing protein kinase 1) and leads to remodelling of the cytoskeleton and changes in cell adhesion and motility. WNT-Ca2+ signalling is mediated through G proteins and phospholipases and leads to transient increases in cytoplasmic free calcium that subsequently activate the kinase PKC (protein kinase C) and CAMKII (calcium calmodulin mediated kinase II) and the phosphatase calcineurin.

Interactions and regulation (reference wiring, genes placed by orthology):
* Key: -> activation, -| inhibition, => induced expression, =| repressed expression, --- binding, -+- dissociation, ..> indirect effect, -/- lost interaction, ... state change.
* rspo1/rspo2/rspo4 is linked to lgr4/lgr5/lgr6 (relation type not given)
* rspo1/rspo2/rspo4 -| 111222303 [RNF43]; znrf3
* znrf3 -| fzd2 group (fzd2, fzd3a, fzd4, fzd5, fzd8a, fzd6, fzd1, fzd9b, fzd10, 111234136 [FZD2], 111220460 [FZD3], 111233891 [FZD5_8], 111218405 [FZD1_7], 111235544 [FZD1_7])
* 111222303 [RNF43] -| fzd2 group
* porcn/111219005 [PORCN] -> wnt2b group (wnt2b, wnt2, wnt2ba, wnt3, wnt3a, wnt4, wnt4b, wnt5b, wnt6b, wnt7ba, wnt9b, wnt9a, wnt10a, wnt10b, wnt11, wnt16, wnt1)
* wnt2b group -> fzd2 group; lrp6/lrp5
* lrp6/lrp5 --- fzd2 group
* dand5 -| wnt2b group
* notum1a/notum1b/notum2 -| wnt2b group
* sfrp1a group (sfrp1a, sfrp2, sfrp2l, frzb, sfrp5) -| wnt2b group; fzd2 group
* prkacba/prkacaa/prkacab --- psen1
* prkacba/prkacaa/prkacab -| gsk3ba
* prkacba/prkacaa/prkacab phosphorylates ctnnb1/111222989 [CTNNB1]
* gsk3ba --- gbp
* gsk3ba -| ctnnb1/111222989 [CTNNB1] (phosphorylation)
* ctnnb1/111222989 [CTNNB1] -> tcf7 group (tcf7, tcf7l1a, tcf7l1b, tcf7l2, lef1, 111226906 [TCF7L1])
* tcf7 group => myca/mych/111239852 [MYC]; jun; ccnd1 group (ccnd1, ccndx, ccnd2a, ccnd3, 111234824 [CCND1], 111224908 [CCND2]); ppardb
* psen1 -> ctnnb1/111222989 [CTNNB1]
* csnk1a1 --- axin1/111216635 [AXIN1]; ctnnb1/111222989 [CTNNB1]
* axin1/111216635 [AXIN1] --- csnk1e/111238112 [CSNK1E]; gsk3ba; apc2/apc; ctnnb1/111222989 [CTNNB1]
* apc2/apc --- ctnnb1/111222989 [CTNNB1]
* map3k7/111226008 [MAP3K7] phosphorylates nlk2/nlk1
* nlk2/nlk1 -| tcf7 group (phosphorylation)
* sirt1 -| ctnnb1/111222989 [CTNNB1]
* chd8 -| ctnnb1/111222989 [CTNNB1]
* ruvbl1 --- tcf7 group; ctnnb1/111222989 [CTNNB1]
* smad10a group (smad10a, smad4a, 111230797 [SMAD4], 111234093 [SMAD4]) -> tcf7 group
* ep300a group (ep300a, crebbpb, crebbpa, ep300b) --- tcf7 group
* dkk1/dkk2/111233140 [DKK1_2_4] -| lrp6/lrp5
* sost -| lrp6/lrp5
* bambia -> lrp6/lrp5; fzd2 group (binding/association)
* apcdd1l -| wnt2b group; lrp6/lrp5
* tp53 ..> siah1
* siah1 --- cacybp; ctnnb1/111222989 [CTNNB1]
* cacybp --- skp1
* apc2/apc --- skp1
* fbxw11 ubiquitinates ctnnb1/111222989 [CTNNB1]
* fbxw11 --- skp1
* skp1 --- cul1
* cul1 --- rbx1
* ctnnbip1 -| ctnnb1/111222989 [CTNNB1]
* sox17 -| tcf7 group
* ctbp2l/ctbp1/ctbp2a -| tcf7 group
* tle3a group (tle3a, tle2b, tle2a, tle3b, 111230811 [GRO], 111236147 [GRO]) -| tcf7 group
* ctnnd2a/ctnnd2b -| tcf7 group
* prickle2b group (prickle2b, prickle1b, prickle1a, prickle3, 111217353 [PRICKLE]) --- vangl1 group (vangl1, vangl2, 111218903 [VANGL], 111239952 [VANGL])
* rhoab group (rhoab, 111218956 [RHOA], 111222939 [RHOA], 111233774 [RHOA]) ..> mapk8b group (mapk8b, mapk9, mapk10, mapk8a)
* rhoab group -+- daam2/daam1a/111240465 [DAAM]
* rhoab group -> rock2a/111239446 [ROCK2]
* wnt11 -> fzd2 group
* fzd2 group --- gpc4; ror1/ror2; ryk
* rac1a group (rac1a, rac2, rac3b, 111227294 [RAC1]) -> mapk8b group
* wnt5b -> fzd2 group
* fzd2 group ..> plcb2 group (plcb2, plcb3, plcb1l, plcb4, 111227394 [PLCB])
* plcb2 group is linked to camk2d1 group (camk2d1, camk2b1, camk2g2, camk2d2, camk2a, camk2b2, 111220297 [CAMK2]), ppp3cb group (ppp3cb, ppp3cca, ppp3ca, ppp3ccb, ppp3r1, 111237590 [PPP3R]) and prkcab group (prkcab, prkca, prkcbb, prkcg, 111216674 [PRKCB]) via Calcium cation
* ppp3cb group dephosphorylates nfatc1 group (nfatc1, nfatc2a, nfatc3a, nfatc3b, nfatc4, 111227860 [NFATC1], 111233569 [NFATC2])

Genes:
* 111219005: protein-serine O-palmitoleoyltransferase porcupine-like isoform X1 [K00181; EC 2.3.1.250]
* porcn (111235086): protein-serine O-palmitoleoyltransferase porcupine [K00181; EC 2.3.1.250]
* wnt2b (111218939): wingless-type MMTV integration site family, member 2 [K00182]
* wnt2 (111220512): wingless-type MMTV integration site family, member 2 [K00182]
* wnt2ba (111239696): wingless-type MMTV integration site family, member 2 [K00182]
* wnt3 (111220108): wingless-type MMTV integration site family, member 3 [K00312]
* wnt3a (111231119): wingless-type MMTV integration site family, member 3 [K00312]
* wnt4 (111221581): wingless-type MMTV integration site family, member 4 [K00408]
* wnt4b (111230085): wingless-type MMTV integration site family, member 4 [K00408]
* wnt5b (111224820): protein Wnt-5b [K00444]
* wnt6b (111218508): wingless-type MMTV integration site family, member 6 [K00445]
* wnt7ba (111224788): protein Wnt-7b-like [K00572]
* wnt9b (111217603): wingless-type MMTV integration site family, member 9 [K01064]
* wnt9a (111231190): wingless-type MMTV integration site family, member 9 [K01064]
* wnt10a (111218392): wingless-type MMTV integration site family, member 10 [K01357]
* wnt10b (111219026): wingless-type MMTV integration site family, member 10 [K01357]
* wnt11 (111222287): wingless-type MMTV integration site family, member 11 [K01384]
* wnt16 (111229503): wingless-type MMTV integration site family, member 16 [K01558]
* dand5 (111237700): cerberus 1 [K01645]
* apc2 (111231812): adenomatous polyposis coli protein 2 [K02085]
* apc (111238745): adenomatous polyposis coli protein [K02085]
* 111222989: catenin beta-1-like [K02105]
* ctnnb1 (111227669): catenin beta-1 isoform X1 [K02105]
* 111216635: axin-1-like [K02157]
* axin1 (111217642): axin-1 [K02157]
* 111233140: dickkopf 1/2/4 [K02165]
* dkk1 (111235337): dickkopf 1/2/4 [K02165]
* dkk2 (111236632): dickkopf 1/2/4 [K02165]
* sfrp1a (111231962): secreted frizzled-related protein 1 [K02166]
* sfrp2 (111216716): secreted frizzled-related protein 2 [K02176]
* sfrp2l (111224124): secreted frizzled-related protein 2 [K02176]
* sfrp5 (111235399): secreted frizzled-related protein 5 [K02222]
* fzd2 (111217749): frizzled-2 [K02235]
* 111234136: uncharacterized protein LOC111234136 isoform X1 [K02235]
* 111220460: frizzled-3-like [K02329]
* fzd3a (111240440): frizzled-3 [K02329]
* fzd4 (111224116): frizzled-4 [K02354]
* fzd5 (111218480): frizzled-5 [K02375]
* fzd8a (111228226): frizzled-8 [K02375]
* 111233891: frizzled-8-like [K02375]
* fzd6 (111227788): frizzled-6 [K02376]
* 111218405: frizzled-7-like [K02432]
* fzd1 (111230522): frizzled-1-like [K02432]
* 111235544: frizzled-7-B-like [K02432]
* tcf7 (111234495): transcription factor 7 isoform X1 [K02620]
* prkcab (111227115): protein kinase C alpha type-like [K02677; EC 2.7.11.13]
* prkca (111236289): protein kinase C alpha type isoform X1 [K02677; EC 2.7.11.13]
* fzd9b (111224143): frizzled-9 [K02842]
* fzd10 (111227339): frizzled-10 [K02842]
* lrp6 (111229512): low density lipoprotein receptor-related protein 5/6 [K03068]
* lrp5 (111234818): low density lipoprotein receptor-related protein 5/6 [K03068]
* gsk3ba (111218261): glycogen synthase kinase-3 beta isoform X1 [K03083; EC 2.7.11.26]
* skp1 (111234629): S-phase kinase-associated protein 1 [K03094]
* gbp (111234107): frequently rearranged in advanced T-cell lymphomas 2 [K03096]
* 111221676: casein kinase II subunit alpha [K03097; EC 2.7.11.1]
* 111221678: casein kinase II subunit alpha-like [K03097; EC 2.7.11.1]
* csnk2a2b (111222485): casein kinase II subunit alpha' isoform X1 [K03097; EC 2.7.11.1]
* 111223575: casein kinase II subunit alpha'-like [K03097; EC 2.7.11.1]
* 111234054: casein kinase II subunit alpha-like [K03097; EC 2.7.11.1]
* csnk2b (111223428): casein kinase II subunit beta [K03115]
* 111234029: casein kinase II subunit beta [K03115]
* wnt1 (111219027): wingless-type MMTV integration site family, member 1 [K03209]
* nkd1 (111221434): naked cuticle [K03213]
* 111223413: naked cuticle [K03213]
* nkd2b (111236809): naked cuticle [K03213]
* cxxc4 (111236635): CXXC-type zinc finger protein 4 [K03344]
* senp2 (111225429): sentrin-specific protease 2-like [K03345; EC 3.4.22.68]
* cul1 (111238316): cullin 1 [K03347]
* fbxw11 (111239443): F-box and WD-40 domain protein 1/11 [K03362]
* rbx1 (111230345): E3 ubiquitin-protein ligase RBX1 [K03868; EC 2.3.2.32]
* lgr5 (111224544): leucine-rich repeat-containing G-protein coupled receptor 5 [K04308]
* lgr4 (111238373): leucine-rich repeat-containing G-protein coupled receptor 4 isoform X1 [K04309]
* prkacba (111220870): cAMP-dependent protein kinase catalytic subunit beta isoform X1 [K04345; EC 2.7.11.11]
* prkacaa (111227008): cAMP-dependent protein kinase catalytic subunit alpha [K04345; EC 2.7.11.11]
* prkacab (111229212): cAMP-dependent protein kinase catalytic subunit alpha [K04345; EC 2.7.11.11]
* ppp3cb (111226639): serine/threonine-protein phosphatase 2B catalytic subunit alpha isoform-like isoform X1 [K04348; EC 3.1.3.16]
* ppp3cca (111228063): serine/threonine-protein phosphatase 2B catalytic subunit gamma isoform-like isoform X1 [K04348; EC 3.1.3.16]
* ppp3ca (111231600): serine/threonine-protein phosphatase 2B catalytic subunit alpha isoform isoform X1 [K04348; EC 3.1.3.16]
* ppp3ca (111234460): serine/threonine-protein phosphatase 2B catalytic subunit alpha isoform-like isoform X1 [K04348; EC 3.1.3.16]
* ppp3ccb (111238025): serine/threonine-protein phosphatase 2B catalytic subunit gamma isoform-like isoform X1 [K04348; EC 3.1.3.16]
* myca (111237873): myc proto-oncogene protein isoform X1 [K04377]
* mych (111238287): transcriptional regulator Myc-2-like [K04377]
* 111239852: transcriptional regulator Myc-like isoform X1 [K04377]
* rac1a (111220230): ras-related C3 botulinum toxin substrate 1 [K04392]
* 111227294: ras-related C3 botulinum toxin substrate 1-like [K04392]
* 111226008: mitogen-activated protein kinase kinase kinase 7-like [K04427; EC 2.7.11.25]
* map3k7 (111238781): mitogen-activated protein kinase kinase kinase 7 isoform X1 [K04427; EC 2.7.11.25]
* mapk8b (111219534): mitogen-activated protein kinase 8-like [K04440; EC 2.7.11.24]
* mapk9 (111226417): mitogen-activated protein kinase 9-like [K04440; EC 2.7.11.24]
* mapk10 (111234720): mitogen-activated protein kinase 10 isoform X1 [K04440; EC 2.7.11.24]
* mapk8a (111235092): mitogen-activated protein kinase 8-like isoform X1 [K04440; EC 2.7.11.24]
* nfatc1 (111220887): nuclear factor of activated T-cells, cytoplasmic 1-like [K04446]
* 111227860: nuclear factor of activated T-cells, cytoplasmic 1-like [K04446]
* jun (111228982): transcription factor AP-1 [K04448]
* jun (111231968): transcription factor AP-1-like isoform X1 [K04448]
* tp53 (111233015): cellular tumor antigen p53-like isoform X1 [K04451]
* nlk2 (111235138): serine/threonine-protein kinase NLK isoform X1 [K04468; EC 2.7.11.24]
* nlk1 (111238858): serine/threonine-protein kinase NLK2-like [K04468; EC 2.7.11.24]
* tcf7l1a (111224272): transcription factor 7-like 1-B [K04490]
* tcf7l1b (111226848): transcription factor 7-like 1-A isoform X1 [K04490]
* 111226906: transcription factor 7-like 1-C [K04490]
* tcf7l2 (111219725): transcription factor 7-like 2 isoform X1 [K04491]
* lef1 (111236636): lymphoid enhancer-binding factor 1 isoform X1 [K04492]
* ctnnbip1 (111218917): beta-catenin-interacting protein 1 (inhibitor of beta-catenin and Tcf-4) [K04493]
* chd8 (111223789): chromodomain helicase DNA binding protein 8 [K04494; EC 5.6.2.-]
* sox17 (111237883): transcription factor Sox-17-alpha-like [K04495]
* ctbp2l (111219696): uncharacterized protein LOC111219696 isoform X1 [K04496; EC 1.1.1.428]
* ctbp1 (111226453): C-terminal-binding protein 1-like [K04496; EC 1.1.1.428]
* ctbp1 (111232461): C-terminal-binding protein 1 [K04496; EC 1.1.1.428]
* ctbp2a (111235306): YLP motif-containing protein 1-like isoform X1 [K04496; EC 1.1.1.428]
* tle3a (111228389): protein groucho-2 isoform X1 [K04497]
* 111230811: transducin-like enhancer protein 1 [K04497]
* tle2b (111232080): transducin-like enhancer protein 4 isoform X1 [K04497]
* tle2a (111232120): transducin-like enhancer protein 1 [K04497]
* 111236147: transducin-like enhancer protein 4 isoform X1 [K04497]
* tle3b (111238621): protein groucho-2 isoform X1 [K04497]
* ep300a (111219918): histone acetyltransferase p300-like [K04498; EC 2.3.1.48]
* crebbpb (111227003): CREB-binding protein isoform X1 [K04498; EC 2.3.1.48]
* crebbpa (111229253): CREB-binding protein-like [K04498; EC 2.3.1.48]
* ep300b (111230324): histone acetyltransferase p300-like [K04498; EC 2.3.1.48]
* ruvbl1 (111221449): ruvB-like 1 [K04499; EC 5.6.2.4]
* smad10a (111230597): mothers against decapentaplegic homolog 4-like isoform X1 [K04501]
* 111230797: mothers against decapentaplegic homolog 4 [K04501]
* 111234093: mothers against decapentaplegic homolog 4-like [K04501]
* smad4a (111237770): mothers against decapentaplegic homolog 4-like [K04501]
* ccnd1 (111221119): G1/S-specific cyclin-D1 [K04503]
* 111234824: G1/S-specific cyclin-D1-like [K04503]
* ppardb (111219303): peroxisome proliferator-activated receptor delta [K04504]
* psen1 (111226163): presenilin 1 [K04505; EC 3.4.23.-]
* siah1 (111225259): E3 ubiquitin-protein ligase SIAH1 isoform X1 [K04506; EC 2.3.2.27]
* cacybp (111228937): calcyclin binding protein [K04507]
* 111218903: vang-like [K04510]
* vangl1 (111222685): vang-like [K04510]
* vangl2 (111231277): vang-like [K04510]
* 111239952: vang-like [K04510]
* 111217353: prickle [K04511]
* prickle2b (111221527): prickle [K04511]
* prickle1b (111224681): prickle [K04511]
* prickle1a (111229682): prickle [K04511]
* prickle3 (111235044): prickle [K04511]
* daam2 (111225314): disheveled-associated activator of morphogenesis 2 [K04512]
* daam1a (111225392): disheveled-associated activator of morphogenesis 1 [K04512]
* 111240465: disheveled-associated activator of morphogenesis 1-like isoform X1 [K04512]
* 111218956: rho-related GTP-binding protein RhoA-C-like [K04513]
* 111222939: transforming protein RhoA [K04513]
* rhoab (111230710): rho-related GTP-binding protein RhoA-B-like [K04513]
* 111233774: rho-related GTP-binding protein RhoA-C [K04513]
* 111220297: calcium/calmodulin-dependent protein kinase type II subunit gamma-like isoform X1 [K04515; EC 2.7.11.17]
* camk2d1 (111223622): calcium/calmodulin-dependent protein kinase type II delta 1 chain isoform X1 [K04515; EC 2.7.11.17]
* camk2b1 (111227336): calcium/calmodulin-dependent protein kinase type II subunit beta-like [K04515; EC 2.7.11.17]
* camk2g2 (111227433): calcium/calmodulin-dependent protein kinase type II subunit gamma isoform X1 [K04515; EC 2.7.11.17]
* camk2d2 (111231374): calcium/calmodulin-dependent protein kinase type II delta 2 chain isoform X1 [K04515; EC 2.7.11.17]
* camk2a (111239525): calcium/calmodulin-dependent protein kinase type II subunit alpha [K04515; EC 2.7.11.17]
* camk2b2 (111239672): calcium/calmodulin-dependent protein kinase type II subunit beta [K04515; EC 2.7.11.17]
* celsr1a (111224779): cadherin EGF LAG seven-pass G-type receptor 1 [K04600]
* celsr2 (111222076): cadherin EGF LAG seven-pass G-type receptor 2 [K04601]
* celsr3 (111230730): LOW QUALITY PROTEIN: cadherin EGF LAG seven-pass G-type receptor 3 [K04602]
* ror1 (111236822): inactive tyrosine-protein kinase transmembrane receptor ROR1 [K05122; EC 2.7.10.1]
* ror2 (111221252): tyrosine-protein kinase transmembrane receptor ROR2 [K05123; EC 2.7.10.1]
* ryk (111231970): tyrosine-protein kinase RYK isoform X1 [K05128; EC 2.7.10.1]
* plcb2 (111225989): LOW QUALITY PROTEIN: 1-phosphatidylinositol 4,5-bisphosphate phosphodiesterase beta-2 [K05858; EC 3.1.4.11]
* 111227394: 1-phosphatidylinositol 4,5-bisphosphate phosphodiesterase beta-1-like [K05858; EC 3.1.4.11]
* plcb3 (111231312): 1-phosphatidylinositol 4,5-bisphosphate phosphodiesterase beta-3 [K05858; EC 3.1.4.11]
* plcb1l (111240392): 1-phosphatidylinositol 4,5-bisphosphate phosphodiesterase beta-1 isoform X1 [K05858; EC 3.1.4.11]
* plcb4 (111240424): 1-phosphatidylinositol 4,5-bisphosphate phosphodiesterase beta-4 isoform X1 [K05858; EC 3.1.4.11]
* ppp3r1 (111227385): calcineurin subunit B type 1 [K06268]
* 111237590: calcineurin subunit B type 1-like [K06268]
* rac2 (111235860): ras-related C3 botulinum toxin substrate 2 [K07860]
* rac3b (111237036): ras-related C3 botulinum toxin substrate 3 [K07861]
* gpc4 (111226594): glypican 4 [K08110]
* lgr6 (111218926): leucine-rich repeat-containing G-protein coupled receptor 6 [K08399]
* csnk1a1 (111230370): casein kinase I isoform X1 [K08957; EC 2.7.11.1]
* csnk1e (111219836): casein kinase I-like [K08960; EC 2.7.11.1]
* 111238112: casein kinase I [K08960; EC 2.7.11.1]
* ccndx (111217717): G1/S-specific cyclin-D2-like [K10151]
* 111224908: G1/S-specific cyclin-D2-like [K10151]
* ccnd2a (111225171): G1/S-specific cyclin-D2-like isoform X1 [K10151]
* ccnd3 (111222077): G1/S-specific cyclin-D2-like [K10152]
* bambia (111228238): BMP and activin membrane-bound inhibitor [K10162]
* sirt1 (111220735): NAD-dependent protein deacetylase sirtuin-1 [K11411; EC 2.3.1.286]
* 111222303: E3 ubiquitin-protein ligase RNF43-like [K15694; EC 2.3.2.27]
* znrf3 (111227349): E3 ubiquitin-protein ligase ZNRF3 [K16273; EC 2.3.2.27]
* sost (111220454): sclerostin [K16834]
* 111233569: nuclear factor of activated T-cells, cytoplasmic 2-like isoform X1 [K17332]
* nfatc2a (111234926): nuclear factor of activated T-cells, cytoplasmic 2 [K17332]
* nfatc3a (111218909): nuclear factor of activated T-cells, cytoplasmic 3-like [K17333]
* nfatc3b (111235968): nuclear factor of activated T-cells, cytoplasmic 3-like [K17333]
* nfatc4 (111231079): nuclear factor of activated T-cells, cytoplasmic 4 [K17334]
* rock2a (111225444): rho-associated protein kinase 2 [K17388; EC 2.7.11.39]
* 111239446: rho-associated protein kinase 2-like isoform X1 [K17388; EC 2.7.11.39]
* rspo1 (111235757): R-spondin 1 [K19471]
* invs (111236923): inversin [K19626]
* 111216674: protein kinase C beta type-like isoform X1 [K19662; EC 2.7.11.13]
* prkcbb (111230195): protein kinase C beta type [K19662; EC 2.7.11.13]
* prkcg (111230118): protein kinase C gamma type-like [K19663; EC 2.7.11.13]
* notum1a (111227227): palmitoleoyl-protein carboxylesterase notum1a [K19882; EC 3.1.1.98]
* notum1b (111229389): palmitoleoyl-protein carboxylesterase notum1a-like [K19882; EC 3.1.1.98]
* notum2 (111229445): carboxylesterase notum2-like [K19882; EC 3.1.1.98]
* ankrd6a (111226139): ankyrin repeat domain-containing protein 6 [K21435]
* ankrd6b (111240331): ankyrin repeat domain-containing protein 6 [K21435]
* ccn4a (111223535): CCN family member 4 [K22471]
* rspo2 (111227824): R-spondin 2 [K23097]
* rspo4 (111231574): R-spondin 2 [K23097]
* cby1 (111220209): protein chibby homolog 1 isoform X1 [K23402]
* ctnnd2a (111237263): catenin delta-2 [K23491]
* ctnnd2b (111239122): catenin delta-2 [K23491]
* smad3b (111228425): mothers against decapentaplegic homolog 3 [K23605]
* 111238627: mothers against decapentaplegic homolog 3 [K23605]
* frzb (111237994): secreted frizzled-related protein 3 [K25481]
* ccdc88c (111226116): protein Daple [K25811]
* apcdd1l (111233589): protein APCDD1-like [K25812]
